Biosynthesis of siderophore group nonribosomal peptides in Cyanothece sp. (strain PCC 7424)
Subsystem of Path2Models BMID000000141114, a genome-scale metabolic model of Cyanothece sp. (strain PCC 7424). It holds 1 reaction and 2 genes.
The model assigns no subsystems; reactions are grouped by the KEGG pathway of their KEGG reaction, so a group may be only a fragment of its pathway. Arrows are two-way because the pipeline did not curate directions.

1. chorismate hydroxymutase (MNXR3070_i), EC 5.4.4.2, 5.4.99.6
   chorismate(2-) ⇌ isochorismate(2-)  (intracellular)
   Genes: PCC7424_4752 or MetaCyc_GJP7_4805_MONOMER

Genes: PCC7424_4752, MetaCyc_GJP7_4805_MONOMER